FMN biosynthesis in Desulfotignum phosphitoxidans DSM 13687

Class: Cofactor biosynthesis. Proteins placed by automatic annotation (unreviewed entries).

Sub-pathway: FMN from riboflavin (ATP route)
Step 1 of 1: riboflavin kinase (EC 2.7.1.26); FAD synthase (EC 2.7.7.2). Genes: def (Dpo_2c05460, S0G0D7)
  riboflavin + ATP = FMN + ADP + H(+) [RHEA:14357]
  FMN + ATP + H(+) = FAD + diphosphate [RHEA:17237]
